Pathway: Pinene, camphor and geraniol degradation - Comamonas flocculans
KEGG pathway cof00907
Organism: Comamonas flocculans (Prokaryotes > Bacteria > Betaproteobacteria > Comamonas)
Genes are placed on KEGG's reference pathway by orthology. The organism may not use every step.
Class: Metabolism > Metabolism of terpenoids and polyketides

[Reactions]
  Geranoyl-CoA => 3-(4-Methylpent-3-en-1-yl)pent-2-enedioyl-CoA. ATP + Geranoyl-CoA + HCO3- <=> ADP + Orthophosphate + 3-(4-Methylpent-3-en-1-yl)pent-2-enedioyl-CoA (R03494, EC 6.4.1.5). Catalysed by geranyl-CoA carboxylase alpha subunit: FOZ74_09755; geranyl-CoA carboxylase beta subunit: FOZ74_09745.
  3-Hydroxy-3-(4-methylpent-3-en-1-yl)glutaryl-CoA => 7-Methyl-3-oxo-6-octenoyl-CoA. 3-Hydroxy-3-(4-methylpent-3-en-1-yl)glutaryl-CoA <=> 7-Methyl-3-oxo-6-octenoyl-CoA + Acetate (R08090, EC 4.1.3.4). Catalysed by hydroxymethylglutaryl-CoA lyase: FOZ74_04765.
  7-Methyl-3-oxo-6-octenoyl-CoA => 5-Methylhex-4-enoyl-CoA. 7-Methyl-3-oxo-6-octenoyl-CoA + CoA <=> 5-Methylhex-4-enoyl-CoA + Acetyl-CoA (R08091, EC 2.3.1.16). Catalysed by acetyl-CoA acyltransferase: FOZ74_09715, FOZ74_14265.
  (2E)-5-Methylhexa-2,4-dienoyl-CoA => 3-Hydroxy-5-methylhex-4-enoyl-CoA. (2E)-5-Methylhexa-2,4-dienoyl-CoA + H2O <=> 3-Hydroxy-5-methylhex-4-enoyl-CoA (R08093, EC 4.2.1.17). Catalysed by enoyl-CoA hydratase: FOZ74_04650; 3-hydroxyacyl-CoA dehydrogenase / enoyl-CoA hydratase / 3-hydroxybutyryl-CoA epimerase: FOZ74_09840.
  3-Hydroxy-5-methylhex-4-enoyl-CoA => 5-Methyl-3-oxo-4-hexenoyl-CoA. 3-Hydroxy-5-methylhex-4-enoyl-CoA + NAD+ <=> 5-Methyl-3-oxo-4-hexenoyl-CoA + NADH + H+ (R08094, EC 1.1.1.35). Catalysed by 3-hydroxyacyl-CoA dehydrogenase / enoyl-CoA hydratase / 3-hydroxybutyryl-CoA epimerase: FOZ74_09840.
  5-Methyl-3-oxo-4-hexenoyl-CoA => 3-Methylcrotonyl-CoA. 5-Methyl-3-oxo-4-hexenoyl-CoA + CoA <=> 3-Methylcrotonyl-CoA + Acetyl-CoA (R08095, EC 2.3.1.16). Catalysed by acetyl-CoA acyltransferase: FOZ74_09715, FOZ74_14265.
  cis-2-Methyl-5-isopropylhexa-2,5-dienoyl-CoA => 3-Hydroxy-2,6-dimethyl-5-methylene-heptanoyl-CoA. cis-2-Methyl-5-isopropylhexa-2,5-dienoyl-CoA + H2O <=> 3-Hydroxy-2,6-dimethyl-5-methylene-heptanoyl-CoA (R06411, EC 4.2.1.17). Catalysed by enoyl-CoA hydratase: FOZ74_04650; 3-hydroxyacyl-CoA dehydrogenase / enoyl-CoA hydratase / 3-hydroxybutyryl-CoA epimerase: FOZ74_09840.
  trans-2-Methyl-5-isopropylhexa-2,5-dienoyl-CoA => 3-Hydroxy-2,6-dimethyl-5-methylene-heptanoyl-CoA. trans-2-Methyl-5-isopropylhexa-2,5-dienoyl-CoA + H2O <=> 3-Hydroxy-2,6-dimethyl-5-methylene-heptanoyl-CoA (R06412, EC 4.2.1.17). Catalysed by enoyl-CoA hydratase: FOZ74_04650; 3-hydroxyacyl-CoA dehydrogenase / enoyl-CoA hydratase / 3-hydroxybutyryl-CoA epimerase: FOZ74_09840.
  Links (R)-(+)-Citronellal and Citronellate. (R)-(+)-Citronellal + NAD+ + H2O <=> Citronellate + NADH + H+ (R08087, EC 1.2.1.-). Catalysed by citronellol/citronellal dehydrogenase: FOZ74_09740.
  Citronellyl-CoA => Geranoyl-CoA. Citronellyl-CoA + Acceptor <=> Geranoyl-CoA + Reduced acceptor (R08089, EC 1.3.99.-). Catalysed by citronellyl-CoA dehydrogenase: FOZ74_09750.
  Links (S)-(-)-Citronellal and Citronellate. (S)-(-)-Citronellal + NAD+ + H2O <=> Citronellate + NADH + H+ (R08096, EC 1.2.1.-). Catalysed by citronellol/citronellal dehydrogenase: FOZ74_09740.
  Links beta-Citronellol and (R)-(+)-Citronellal. beta-Citronellol + NAD+ <=> (R)-(+)-Citronellal + NADH + H+ (R10125, EC 1.1.1.-). Catalysed by citronellol/citronellal dehydrogenase: FOZ74_09740.
  Links (-)-Citronellol and (S)-(-)-Citronellal. (-)-Citronellol + NAD+ <=> (S)-(-)-Citronellal + NADH + H+ (R10126, EC 1.1.1.-). Catalysed by citronellol/citronellal dehydrogenase: FOZ74_09740.
